Target: Pdpr
Organism: Mus musculus (translated from human by orthology)
Evidence: text mining, prediction, high-throughput screens or automatic expansion of pathway diagrams; not curated as such by hand
Identifier: Q7TSQ8
Protein name: Pyruvate dehydrogenase phosphatase regulatory subunit, mitochondrial

Text-mined or predicted regulation:
1. Transcription factors without a cited paper, each regulates transcription of Pdpr: Cebpa [HOCOMOCO, PAZAR, DoRothEA confidence C]; Ctcf, E2f1, Egr1, Esr1, Ets1, Foxa1, Gata3, Hnf4a, Mitf, Tfap2c [PAZAR, DoRothEA confidence D]